Pathway: Mismatch repair - Proteus mirabilis BB2000
KEGG pathway pmib03430
Organism: Proteus mirabilis BB2000 (Prokaryotes > Bacteria > Enterobacteria > Proteus)
The steps and any description are KEGG's general ones. This genome's genes are matched to them by orthology.
Class: Genetic Information Processing > Replication and repair

## Genes
  mutS (BB2000_2366): DNA mismatch repair protein MutS [K03555]
  mutL (BB2000_3403): DNA mismatch repair protein [K03572]
  mutH (BB2000_2163): DNA mismatch repair protein [K03573]
  uvrD (BB2000_3376): DNA-dependent helicase II [K03657; EC 5.6.2.4]
  sbcB (BB2000_0967): exonuclease I [K01141; EC 3.1.11.1]
  xseA (BB2000_1635): exodeoxyribonuclease VII large subunit [K03601; EC 3.1.11.6]
  xseB (BB2000_0255): exodeoxyribonuclease VII small subunit [K03602; EC 3.1.11.6]
  recJ (BB2000_2083): single-stranded-DNA-specific exonuclease [K07462; EC 3.1.-.-]
  ssb (BB2000_2749): single-strand binding protein [K03111]
  dnaE (BB2000_2407): DNA polymerase III subunit alpha [K02337; EC 2.7.7.7]
  dnaN (BB2000_3147): DNA polymerase III subunit beta [K02338; EC 2.7.7.7]
  dnaX (BB2000_0303): DNA polymerase III Tau subunit (contains DNA polymerase III Gamma subunit) [K02343; EC 2.7.7.7]
  holA (BB2000_0576): DNA polymerase III subunit delta [K02340; EC 2.7.7.7]
  holB (BB2000_0985): DNA polymerase III, delta' subunit [K02341; EC 2.7.7.7]
  dnaQ (BB2000_0378): DNA polymerase III subunit epsilon [K02342; EC 2.7.7.7]
  holE2 (BB2000_1692): DNA polymerase III, theta subunit [K02345; EC 2.7.7.7]
  holC (BB2000_3502): DNA polymerase III subunit chi [K02339; EC 2.7.7.7]
  holD (BB2000_2562): DNA polymerase III subunit psi [K02344; EC 2.7.7.7]
  ligA (BB2000_1939): NAD-dependent DNA ligase LigA [K01972; EC 6.5.1.2]
  dam (BB2000_3045): DNA adenine methylase [K06223; EC 2.1.1.72]
